Gut microbiome atlas model msp_1142: Steroid hormone biosynthesis
Organism: unclassified Atopobiaceae (metagenomic species pangenome msp_1142)
6 reactions.
The model file names no subsystems; reactions are grouped by the subsystem or pathway that their identifiers have in BiGG, VMH, KEGG or MetaCyc, so a group may be only a fragment of its pathway.

1. Estradiol-17beta:NAD+ 17-oxidoreductase (rxn01692), EC 1.1.1.51, 1.1.1.62
   NADH + H+ + Estrone -> NAD + Estradiol  (cytosol)

2. Estradiol-17beta:NADP+ 17-oxidoreductase (rxn01693), EC 1.1.1.51, 1.1.1.62
   NADPH + H+ + Estrone -> NADP + Estradiol  (cytosol)

3. Estriol:NAD+ 17-oxidoreductase (rxn03200), EC 1.1.1.62
   NADH + H+ + 16alpha-Hydroxyestrone -> NAD + Estriol  (cytosol)

4. Estriol:NADP+ 17-oxidoreductase (rxn03201), EC 1.1.1.62
   NADP + Estriol <-> NADPH + H+ + 16alpha-Hydroxyestrone  (cytosol)

5. 11beta,17beta-dihydroxy-4-androsten-3-one:NAD+ 17-oxidoreductase (rxn14007), EC 1.1.1.62
   NADH + H+ + 4-Androsten-11beta-ol-3,17-dione -> NAD + 11beta-Hydroxytestosterone  (cytosol)

6. 11beta,17beta-dihydroxy-4-androsten-3-one:NADP+ 17-oxidoreductase (rxn14276), EC 1.1.1.62
   NADP + 11beta-Hydroxytestosterone <-> NADPH + H+ + 4-Androsten-11beta-ol-3,17-dione  (cytosol)